One subsystem of KBase model GCF_000091665.1, a genome-scale metabolic model of Methanocaldococcus jannaschii DSM 2661: 6 reactions and 2 genes.
The model file names no subsystems; reactions are grouped by the subsystem or pathway that their identifiers have in BiGG, VMH, KEGG or MetaCyc, so a group may be only a fragment of its pathway.

1. Undecaprenyl-diphospho-N-acetylmuramoyl-(N-acetylglucosamine)-L-alanyl-gamma-D-glutamyl-L-lysyl-D-alanyl-D-alanine:ammonia ligase (ADP-forming), EC 6.3.5.-
   ATP + NH3 + Undecaprenyl-diphospho-N-acetylmuramoyl-(N-acetylglucosamine)-L-alanyl-gamma-D-glutamyl-L-lysyl-D-alanyl-D-alanine => ADP + Phosphate + H+ + Undecaprenyl-diphospho-N-acetylmuramoyl-(N-acetylglucosamine)-L-alanyl-D-isoglutaminyl-L-lysyl-D-alanyl-D-alanine  (cytosol)
   Genes: glnA

2. Undecaprenyl-diphosphate phosphohydrolase, EC 3.6.1.27
   H2O + Bactoprenyl diphosphate => Phosphate + 2 H+ + Undecaprenylphosphate  (cytosol)

3. UDPMurAc(oyl-L-Ala-D-gamma-Glu-L-Lys-D-Ala-D-Ala):undecaprenyl-phosphate phospho-N-acetylmuramoyl-pentapeptide-transferase, EC 2.7.8.13
   Undecaprenylphosphate + UDPMurAc(oyl-L-Ala-D-gamma-Glu-L-Lys-D-Ala-D-Ala) <=> UMP + MurAc(oyl-L-Ala-D-gamma-Glu-L-Lys-D-Ala-D-Ala)-diphospho- undecaprenol  (cytosol)
   Genes: MJ_RS05950

4. UDP-N-acetylmuramoyl-L-alanyl-gamma-D-glutamyl-meso-2,6-diaminopimeloyl-D-alanyl-D-alanine:undecaprenyl-phosphate phospho-N-acetylmuramoyl-pentapeptide-transferase, EC 2.7.8.13
   Undecaprenylphosphate + UDP-N-acetylmuramoyl-L-alanyl-D-glutamyl-6-carboxy-L-lysyl-D-alanyl- D-alanine <=> UMP + Undecaprenyl-diphospho-N-acetylmuramoyl-L-alanyl-D-glutamyl-meso-2-6-diaminopimeloyl-D-alanyl-D-alanine  (cytosol)
   Genes: MJ_RS05950

5. UDP-N-acetyl-D-glucosamine:undecaprenyl-diphospho-N-acetylmuramoyl-L-alanyl-gamma-D-glutamyl-meso-2,6-diaminopimeloyl-D-alanyl-D-alanine 4-beta-N-acetylglucosaminlytransferase, EC 2.4.1.227
   UDP-N-acetylglucosamine + Undecaprenyl-diphospho-N-acetylmuramoyl-L-alanyl-D-glutamyl-meso-2-6-diaminopimeloyl-D-alanyl-D-alanine => UDP + Undecaprenyl-diphospho-N-acetylmuramoyl--N-acetylglucosamine-L-ala-D-glu-meso-2-6-diaminopimeloyl-D-ala-D-ala  (cytosol)

6. Undecaprenyl-diphospho-N-acetylmuramoyl-(N-acetylglucosamine)-, EC 6.3.1.2
   ATP + NH3 + Undecaprenyl-diphospho-N-acetylmuramoyl--N-acetylglucosamine-L-ala-D-glu-meso-2-6-diaminopimeloyl-D-ala-D-ala => ADP + Phosphate + H+ + Undecaprenyl-diphospho-N-acetylmuramoyl-(N-acetylglucosamine)-L-alanyl-D-glutaminyl-meso-2,6-diaminopimeloyl-D-alanyl-D-alanine  (cytosol)
   Genes: glnA

Genes: MJ_RS05950, glnA

Subsystem: Peptidoglycan biosynthesis